Pathway: One carbon pool by folate - Brevibacillus sp. 7WMA2
KEGG pathway brw00670
Organism: Brevibacillus sp. 7WMA2 (Prokaryotes > Bacteria > Bacilli > Brevibacillus)
Derived from the reference map by orthology, which does not show that the pathway is active here.
Class: Metabolism > Metabolism of cofactors and vitamins

## C1-unit interconversion, prokaryotes (module M00140, complete in this genome)
Step 1: Tetrahydrofolate <=> 5,10-Methylenetetrahydrofolate. 5,10-Methylenetetrahydrofolate + Glycine + H2O <=> Tetrahydrofolate + L-Serine (R00945, EC 2.1.2.1). Catalysed by glycine hydroxymethyltransferase: GOP56_14795.
Step 2: 5,10-Methylenetetrahydrofolate <=> 5,10-Methenyltetrahydrofolate. 5,10-Methylenetetrahydrofolate + NADP+ <=> 5,10-Methenyltetrahydrofolate + NADPH (R01220, EC 1.5.1.5). Catalysed by methylenetetrahydrofolate dehydrogenase (NADP+) / methenyltetrahydrofolate cyclohydrolase: folD (GOP56_01325).
Step 3: 5,10-Methenyltetrahydrofolate <=> 10-Formyltetrahydrofolate. 5,10-Methenyltetrahydrofolate + H2O <=> 10-Formyltetrahydrofolate + H+ (R01655, EC 3.5.4.9). Catalysed by methylenetetrahydrofolate dehydrogenase (NADP+) / methenyltetrahydrofolate cyclohydrolase: folD.
Step 4: 10-Formyltetrahydrofolate <=> Tetrahydrofolate. Tetrahydrofolate + Formate + ATP <=> ADP + Orthophosphate + 10-Formyltetrahydrofolate (R00943, EC 6.3.4.3). Catalysed by formate--tetrahydrofolate ligase: GOP56_19390.

## Methionine degradation (module M00035, partly present)
Step 1: L-Methionine => S-Adenosyl-L-methionine. Orthophosphate + Diphosphate + S-Adenosyl-L-methionine <=> ATP + L-Methionine + H2O (R00177, EC 2.5.1.6). Catalysed by S-adenosylmethionine synthetase: GOP56_14520.
Step 2: S-Adenosyl-L-methionine => S-Adenosyl-L-homocysteine. Reaction R04858. No gene is listed for this step.
Step 3: S-Adenosyl-L-homocysteine => L-Homocysteine. S-Adenosyl-L-homocysteine + H2O <=> Adenosine + L-Homocysteine (R00192, EC 3.13.2.1). Catalysed by adenosylhomocysteinase: GOP56_09580.
Step 4: L-Serine + L-Homocysteine => L-Cystathionine. Reaction R01290. No gene is listed for this step.

## Further reactions
- L-Cystathionine => L-Cysteine. L-Cystathionine + H2O <=> L-Cysteine + Ammonia + 2-Oxobutanoate (R01001, EC 4.4.1.1). Catalysed by cystathionine gamma-lyase / homocysteine desulfhydrase: GOP56_13100.
- 5-Methyltetrahydrofolate <=> Tetrahydrofolate. 5-Methyltetrahydrofolate + L-Homocysteine <=> Tetrahydrofolate + L-Methionine (R00946, EC 2.1.1.13). Catalysed by 5-methyltetrahydrofolate--homocysteine methyltransferase: metH (GOP56_00455); methionine synthase / methylenetetrahydrofolate reductase (NADH): GOP56_00460.
- Tetrahydrofolate <=> 5,10-Methylenetetrahydrofolate. [Protein]-S8-aminomethyldihydrolipoyllysine + Tetrahydrofolate <=> Dihydrolipoylprotein + 5,10-Methylenetetrahydrofolate + Ammonia (R04125, EC 2.1.2.10). Catalysed by glycine cleavage system T protein (aminomethyltransferase): gcvT (GOP56_00900).
- 5,10-Methylenetetrahydrofolate <=> Dihydrofolate. dUMP + 5,10-Methylenetetrahydrofolate <=> Dihydrofolate + dTMP (R02101, EC 2.1.1.45). Catalysed by thymidylate synthase: GOP56_06830.
- Dihydrofolate <=> Tetrahydrofolate. Tetrahydrofolate + NAD+ <=> Dihydrofolate + NADH + H+ (R00936, EC 1.5.1.3). Catalysed by dihydrofolate reductase: GOP56_06825.
- Dihydrofolate <=> Tetrahydrofolate. Tetrahydrofolate + NADP+ <=> Dihydrofolate + NADPH + H+ (R00939, EC 1.5.1.3). Catalysed by dihydrofolate reductase: GOP56_06825.
- 5,10-Methylenetetrahydrofolate <=> Tetrahydrofolate. 5,10-Methylenetetrahydrofolate + dUMP + NADPH + H+ <=> Tetrahydrofolate + dTMP + NADP+ (R06613, EC 2.1.1.148). Catalysed by thymidylate synthase (FAD): thyX (GOP56_11190).
- 5,10-Methylenetetrahydrofolate => 5-Methyltetrahydrofolate. 5-Methyltetrahydrofolate + NAD+ <=> 5,10-Methylenetetrahydrofolate + NADH + H+ (R07168, EC 1.5.1.54). Catalysed by methionine synthase / methylenetetrahydrofolate reductase (NADH): GOP56_00460.
- 5,10-Methenyltetrahydrofolate => Folinic acid. Folinic acid <=> 5,10-Methenyltetrahydrofolate + H2O (R02300, EC 2.1.2.10). Catalysed by glycine cleavage system T protein (aminomethyltransferase): gcvT.
- Folinic acid => 5,10-Methenyltetrahydrofolate. ATP + Folinic acid + H+ <=> ADP + Orthophosphate + 5,10-Methenyltetrahydrofolate (R02301, EC 6.3.3.2). Catalysed by 5-formyltetrahydrofolate cyclo-ligase: GOP56_18160.
- 5,10-Methenyltetrahydrofolate => Tetrahydrofolate. 5'-Phosphoribosylglycinamide + 5,10-Methenyltetrahydrofolate + H2O <=> 5'-Phosphoribosyl-N-formylglycinamide + Tetrahydrofolate (R04326, EC 2.1.2.2). Catalysed by phosphoribosylglycinamide formyltransferase 1: purN (GOP56_18405), GOP56_19900.
- 10-Formyltetrahydrofolate => Tetrahydrofolate. 10-Formyltetrahydrofolate + H2O <=> Formate + Tetrahydrofolate (R00944, EC 3.5.1.10). Catalysed by formyltetrahydrofolate deformylase: purU (GOP56_13685).
- 10-Formyltetrahydrofolate <=> Tetrahydrofolate. 10-Formyltetrahydrofolate + 5'-Phosphoribosylglycinamide <=> Tetrahydrofolate + 5'-Phosphoribosyl-N-formylglycinamide (R04325, EC 2.1.2.2). Catalysed by phosphoribosylglycinamide formyltransferase 1: purN, GOP56_19900.
- 10-Formyltetrahydrofolate <=> Tetrahydrofolate. 10-Formyltetrahydrofolate + 1-(5'-Phosphoribosyl)-5-amino-4-imidazolecarboxamide <=> Tetrahydrofolate + 1-(5'-Phosphoribosyl)-5-formamido-4-imidazolecarboxamide (R04560, EC 2.1.2.3). Catalysed by phosphoribosylaminoimidazolecarboxamide formyltransferase / IMP cyclohydrolase: purH (GOP56_18430).
- Folate => Tetrahydrofolate. Tetrahydrofolate + 2 NAD+ <=> Folate + 2 NADH + 2 H+ (R00937, EC 1.5.1.3). Catalysed by dihydrofolate reductase: GOP56_06825.
- Folate => Tetrahydrofolate. Tetrahydrofolate + 2 NADP+ <=> Folate + 2 NADPH + 2 H+ (R00940, EC 1.5.1.3). Catalysed by dihydrofolate reductase: GOP56_06825.
- Folate <=> Dihydrofolate. Dihydrofolate + NAD+ <=> Folate + NADH + H+ (R02235, EC 1.5.1.3). Catalysed by dihydrofolate reductase: GOP56_06825.
- Folate <=> Dihydrofolate. Dihydrofolate + NADP+ <=> Folate + NADPH + H+ (R02236, EC 1.5.1.3). Catalysed by dihydrofolate reductase: GOP56_06825.

## Other genes on the map
- GOP56_00905: aminomethyl-transferring glycine dehydrogenase subunit GcvPA [K00282; EC 1.4.4.2]
- GOP56_00910: glycine dehydrogenase subunit 2 [K00283; EC 1.4.4.2]
- lpdA (GOP56_01715): dihydrolipoyl dehydrogenase [K00382; EC 1.8.1.4]
- lpdA (GOP56_02400): dihydrolipoyl dehydrogenase [K00382; EC 1.8.1.4]
- lpdA (GOP56_07045): dihydrolipoyl dehydrogenase [K00382; EC 1.8.1.4]
- gcvH (GOP56_13390): glycine cleavage system protein GcvH [K02437]

## Modules complete in this genome
- C1-unit interconversion, prokaryotes (M00140)
- Glycine cleavage system (M00621)
